Pathway: Nitrogen metabolism - Enterococcus mundtii
KEGG pathway emu00910
Organism: Enterococcus mundtii (Prokaryotes > Bacteria > Bacilli > Enterococcus)
Projected from a reference pathway through KEGG orthologs, so not all of it need apply to this organism.
Class: Metabolism > Energy metabolism

## Reactions
Carbamoyl phosphate => Carbamate. ATP + Carbamate <=> ADP + Carbamoyl phosphate (R01395, EC 2.7.2.2). Catalysed by carbamate kinase: arcC-2 (EMQU_0296), EMQU_1695.
Ammonia => L-Glutamine. ATP + L-Glutamate + Ammonia <=> ADP + Orthophosphate + L-Glutamine (R00253, EC 6.3.1.2). Catalysed by glutamine synthetase: EMQU_0712.
L-Glutamate <=> Ammonia. L-Glutamate + NADP+ + H2O <=> 2-Oxoglutarate + Ammonia + NADPH + H+ (R00248, EC 1.4.1.4). Catalysed by glutamate dehydrogenase (NADP+): gdhA (EMQU_1769).
CO2 => HCO3-. HCO3- + H+ <=> CO2 + H2O (R10092, EC 4.2.1.1). Catalysed by carbonic anhydrase: EMQU_1347.
